L-valine biosynthesis in Klebsormidium nitens

Class: Amino-acid biosynthesis. Proteins placed by automatic annotation (unreviewed entries).

Sub-pathway: L-valine from pyruvate
Step 1 of 4: acetolactate synthase (EC 2.2.1.6). Genes: KFL_003310140 (A0A1Y1IAW7)
  2 pyruvate + H(+) = (2S)-2-acetolactate + CO2 [RHEA:25249]
Step 2 of 4: ketol-acid reductoisomerase (NADP(+)) (EC 1.1.1.86); ketol-acid reductoisomerase [NAD(P)(+)] (EC 1.1.1.383). Genes: KFL_007270040 (A0A1Y1IR35)
  (2R)-2,3-dihydroxy-3-methylbutanoate + NADP(+) = (2S)-2-acetolactate + NADPH + H(+) [RHEA:22068]
  (2R,3R)-2,3-dihydroxy-3-methylpentanoate + NADP(+) = (S)-2-ethyl-2-hydroxy-3-oxobutanoate + NADPH + H(+) [RHEA:13493]
Step 3 of 4: dihydroxy-acid dehydratase (EC 4.2.1.9). Genes: KFL_002030090 (A0A1Y1I7Q9)
  (2R,3R)-2,3-dihydroxy-3-methylpentanoate = (S)-3-methyl-2-oxopentanoate + H2O [RHEA:27694]
  (2R)-2,3-dihydroxy-3-methylbutanoate = 3-methyl-2-oxobutanoate + H2O [RHEA:24809]

Not placed at a step:
Other members. Genes: KFL_008910040 (A0A1Y1IR54)
